A KEGG organism pathway
Organism: Pseudoxanthomonas mexicana (Prokaryotes > Bacteria > other Gammaproteobacteria > Pseudoxanthomonas)
The steps and any description are KEGG's general ones. This genome's genes are matched to them by orthology.

Interactions and regulation (reference wiring, genes placed by orthology):
- Key: -> activation, -| inhibition, => induced expression, =| repressed expression, --- binding, -+- dissociation, ..> indirect effect, -/- lost interaction, ... state change.
- C18G peptide -> H4W19_15980 [phoQ]
- H4W19_15980 [phoQ] -> H4W19_15975 [phoP]
- H4W19_09625 [acrA] group (H4W19_09625 [acrA], H4W19_03240 [acrA], H4W19_03250 [acrA], H4W19_05045 [acrA]) --- H4W19_09620 [acrB]/H4W19_03235 [acrB]/H4W19_03245 [acrB]
- the complex of H4W19_09625 [acrA] group + H4W19_09620 [acrB]/H4W19_03235 [acrB]/H4W19_03245 [acrB] --- H4W19_15655 [tolC]
- lpxA -> KDO2-lipid A

Genes:
- H4W19_15980: sensor histidine kinase [K07637; EC 2.7.13.3]
- H4W19_15975: response regulator transcription factor [K07660]
- H4W19_09970: phosphoethanolamine--lipid A transferase [K03760; EC 2.7.8.43]
- H4W19_14235: phosphoethanolamine transferase [K03760; EC 2.7.8.43]
- H4W19_06980: N-acetylmuramoyl-L-alanine amidase [K01448; EC 3.5.1.28]
- H4W19_01900: DegQ family serine endoprotease [K04771; EC 3.4.21.107]
- H4W19_14295: thiol:disulfide interchange protein DsbA/DsbL [K03673; EC 1.8.4.15]
- H4W19_14300: thiol:disulfide interchange protein DsbA/DsbL [K03673; EC 1.8.4.15]
- H4W19_09625: efflux RND transporter periplasmic adaptor subunit [K03585]
- H4W19_03240: efflux RND transporter periplasmic adaptor subunit [K03585]
- H4W19_03250: efflux RND transporter periplasmic adaptor subunit [K03585]
- H4W19_05045: efflux RND transporter periplasmic adaptor subunit [K03585]
- H4W19_09620: efflux RND transporter permease subunit [K18138]
- H4W19_03235: efflux RND transporter permease subunit [K18138]
- H4W19_03245: multidrug efflux RND transporter permease subunit [K18138]
- H4W19_15655: TolC family outer membrane protein [K12340]
- lpxA (H4W19_07830): acyl-ACP--UDP-N-acetylglucosamine O-acyltransferase [K00677; EC 2.3.1.129]

Name of this pathway: Cationic antimicrobial peptide (CAMP) resistance - Pseudoxanthomonas mexicana
KEGG pathway pmex01503
Class: Human Diseases > Drug resistance: antimicrobial

Cationic antimicrobial peptides (CAMPs) play an important role in host defense against microbial infection and are key components of the innate immune response. These are found among all classes of life ranging from prokaryotes to humans. In addition to the natural peptides, thousands of synthetic variants have been produced. CAMPs weaken the integrity of the bacterial inner and outer membranes and subsequently kill bacterial cells. On the other hand, bacteria have developed a number of mechanisms against CAMPs. These resistance mechanisms include decreased affinity to CAMPs by substitution of anionic cell surface constituents with cationic molecules; biosynthesis and crosslinking of cell envelope components; external trapping mechanisms that bind or neutralize the CAMPs by direct secretion of proteins, or the release of CAMPs binding molecules from the host cell surface; membrane efflux pumps; and production of peptidases.
